Polypeptide chain elongation in Muribacter muris

Class: Protein biosynthesis. Proteins placed by automatic annotation (unreviewed entries).

Other members. Genes: efp (RO21_04300, A0A0J5P5W7)
